Organism: Rhizobium terricola. Proteins placed by automatic annotation (unreviewed entries).

Sub-pathway: pyridoxine 5'-phosphate from D-erythrose 4-phosphate
Step 4 of 5: 4-hydroxythreonine-4-phosphate dehydrogenase (EC 1.1.1.262). Genes: pdxA (HHL25_08695, A0A7Y0AVK5)
  4-(phosphooxy)-L-threonine + NAD(+) = 3-amino-2-oxopropyl phosphate + CO2 + NADH [RHEA:32275]
Step 5 of 5: pyridoxine 5'-phosphate synthase (EC 2.6.99.2). Genes: pdxJ (HHL25_03780, A0A7Y0ATJ4)
  3-amino-2-oxopropyl phosphate + 1-deoxy-D-xylulose 5-phosphate = pyridoxine 5'-phosphate + phosphate + 2 H2O + H(+) [RHEA:15265]

Pathway: pyridoxine 5'-phosphate biosynthesis (cofactor biosynthesis) in Rhizobium terricola.
